Organism: Clostridium cylindrosporum DSM 605. Proteins placed by automatic annotation (unreviewed entries).

Member: thymidylate synthase (FAD) (EC 2.1.1.148). Genes: thyX (CLCY_12c00050, A0A0J8D982)
  dUMP + (6R)-5,10-methylene-5,6,7,8-tetrahydrofolate + NADPH + H(+) = dTMP + (6S)-5,6,7,8-tetrahydrofolate + NADP(+) [RHEA:29043]

Pathway: dTTP biosynthesis (pyrimidine metabolism) in Clostridium cylindrosporum DSM 605.
